SNX8: predicted functional interactions
Reactome functional interaction network. Organism: Homo sapiens.

- SNX8 has a predicted functional interaction (classifier score) with FHIP1B (0.89), SNX1 (0.92), SNX2 (0.89), SNX33 (0.92), SNX5 (0.89), SNX9 (0.93), VPS29 (0.89).